Pathway: PI3K-Akt signaling pathway - Aotus nancymaae (Ma's night monkey)
KEGG pathway anan04151
Organism: Aotus nancymaae (Ma's night monkey) (Eukaryotes > Animals > Mammals > Primates)
Projected from a reference pathway through KEGG orthologs, so not all of it need apply to this organism.
Class: Environmental Information Processing > Signal transduction

[Interactions and regulation (reference wiring, genes placed by orthology)]
  STK11 activates PRKAA2/PRKAA1.
  PRKAA2/PRKAA1 activates the complex of TSC2 + TSC1.
  The complex of TSC2 + TSC1 inhibits RHEB.
  RHEB activates the complex of RPTOR + MTOR + MLST8.
  The complex of RPTOR + MTOR + MLST8 inhibits EIF4EBP1 by phosphorylation.
  EIF4EBP1 inhibits EIF4E2 group (EIF4E2, EIF4E1B, EIF4E, 105732933 [EIF4E], 105733600 [EIF4E], 135274883 [EIF4E]).
  AMP activates PRKAA2/PRKAA1.
  DDIT4 indirectly activates the complex of TSC2 + TSC1.
  MTOR activates RPS6KB1/RPS6KB2/105707993 [RPS6KB] by phosphorylation.
  RPS6KB1/RPS6KB2/105707993 [RPS6KB] activates EIF4B/135268888 [EIF4B] and 105711793 [RP-S6e]/105723166 [RP-S6e] by phosphorylation.
  EGF group (EGF, TGFA, EREG, AREG, FGF1, FGF2, FGF20, FGF17, FGF22, FGF8, FGF9, FGF7, FGF5, FGF10, FGF4, FGF3, FGF16, FGF6, FGF18, FGF19, FGF21, FGF23, NGF, BDNF, NTF3, NTF4, INS, IGF1, IGF2, PDGFA, PDGFB, PDGFC, PDGFD, CSF1, KITLG, VEGFA, VEGFB, PGF, VEGFD, VEGFC, HGF, ANGPT1, ANGPT2, ANGPT4, EFNA2, EFNA5, EFNA3, EFNA4, EFNA1, GDNF, NRTN, ARTN, PSPN) activates EGFR group (EGFR, ERBB2, ERBB3, ERBB4, FGFR1, FGFR2, FGFR3, FGFR4, NGFR, NTRK1, NTRK2, INSR, IGF1R, PDGFRA, PDGFRB, CSF1R, KIT, FLT3, FLT1, FLT4, KDR, MET, TEK, EPHA2, 135271862 [EGFR]).
  EGFR group activates GRB2 and IRS1.
  GRB2 activates SOS1/SOS2.
  SOS1/SOS2 activates HRAS group (HRAS, KRAS, NRAS, 105730743 [NRAS]).
  HRAS group activates RAF1 and PIK3CB group (PIK3CB, PIK3CA, PIK3CD, PIK3R3, PIK3R2, PIK3R1).
  RAF1 activates MAP2K1/MAP2K2 by phosphorylation.
  MAP2K1/MAP2K2 activates MAPK3/MAPK1 by phosphorylation.
  PIK3CB group activates Phosphatidylinositol-3,4,5-trisphosphate.
  Phosphatidylinositol-3,4,5-trisphosphate activates PDPK1 and AKT3/AKT2/AKT1.
  PDPK1 activates RPS6KB1/RPS6KB2/105707993 [RPS6KB], PRKCA, PKN1/PKN2, SGK1/SGK2/SGK3 and AKT3/AKT2/AKT1 by phosphorylation.
  AKT3/AKT2/AKT1 activates NOS3, CREB1 group (CREB1, ATF2, ATF4, CREB3L3, CREB3L1, CREB3, CREB3L2, CREB3L4, CREB5, ATF6B), IKBKG/CHUK/IKBKB and MDM2 by phosphorylation.
  AKT3/AKT2/AKT1 inhibits RAF1, GSK3B, CDKN1A, CDKN1B, FOXO3, BAD, CASP9, the complex of TSC2 + TSC1 and NR4A1 by phosphorylation.
  AKT3/AKT2/AKT1 is linked to BRCA1 (relation type not given).
  GSK3B inhibits GYS2/GYS1, MYC and CCND1 by phosphorylation.
  CDKN1B inhibits the complex of CDK2 group (CDK2, CDK4, CDK6, 105713363 [CDK4]) + CCND1 group (CCND1, CCND2, CCND3, CCNE1, CCNE2, 135268097 [CCND3], 105721688 [CCNE]).
  CDKN1A inhibits the complex of CDK2 group + CCND1 group.
  BAD inhibits BCL2L1 and BCL2.
  FOXO3 induces expression of CDKN1B, RBL2, PCK2/PCK1, G6PC2/G6PC3/G6PC1, FASLG and BCL2L11.
  NR4A1 inhibits RXRA/105724701 [RXRA] and BCL2.
  IKBKG/CHUK/IKBKB indirectly activates NFKB1/RELA.
  NFKB1/RELA induces expression of BCL2L1 and MYB.
  CREB1 group induces expression of BCL2 and MCL1.
  MDM2 inhibits TP53.
  IRS1 activates PIK3CB group.
  TLR2/TLR4 activates RAC1.
  RAC1 activates PIK3CB group.
  PPP2CA group (PPP2CA, PPP2CB, PPP2R1A, PPP2R1B, PPP2R2C, PPP2R2A, PPP2R2B, PPP2R2D, PPP2R3A, PPP2R3C, PPP2R3B, PPP2R5D, PPP2R5A, PPP2R5B, PPP2R5E, PPP2R5C, 105733584 [PPP2C], 110567995 [PPP2C], 105710763 [PPP2R3], 135269244 [PPP2R5], 135273394 [PPP2R5], 135273403 [PPP2R5], 135273425 [PPP2R5], 135274218 [PPP2R5]) inhibits AKT3/AKT2/AKT1 by dephosphorylation.
  PRL group (PRL, IL2, IL3, IL6, IL4, IL7, IFNA21, IFNB1, EPO, CSF3, 110568898 [GH], 135271675 [GH], 135271676 [GH], 135271677 [GH], 135271678 [GH], 135271707 [GH], 135271710 [GH], 105715626 [IFNA]) activates the complex of GHR group (GHR, PRLR, OSMR, IL2RA, IL2RB, IL2RG, IL3RA, IL6R, IL4R, IL7R, IFNAR1, EPOR, CSF3R, 105712859 [IFNAR2]) + JAK1/JAK2/JAK3.
  The complex of CD19 + PIK3AP1 activates PIK3CB group.
  SYK activates CD19 by phosphorylation.
  JAK1/JAK2/JAK3 activates PIK3CB group.
  THEM4 inhibits AKT3/AKT2/AKT1.
  VWF group (VWF, THBS1, COMP, THBS4, THBS2, THBS3, LAMC1, LAMB1, LAMA1, LAMA2, FN1, COL1A2, COL1A1, COL2A1, COL4A2, COL4A1, COL4A4, COL4A6, COL4A5, COL9A2, COL9A3, COL9A1, LAMA5, LAMA3, LAMA4, LAMB2, LAMB3, LAMB4, LAMC2, LAMC3, CHAD, RELN, SPP1, VTN, TNXB, TNN, TNR, TNC, IBSP, 105712694 [COL4A], 105712643 [COL6A]) activates the complex of ITGA2B group (ITGA2B, ITGA1, ITGA2, ITGA3, ITGA4, ITGA5, ITGA6, ITGAV, ITGA7, ITGA8, ITGA9, ITGA10, ITGA11) + ITGB1 group (ITGB1, ITGB3, ITGB4, ITGB5, ITGB6, ITGB7, ITGB8) + PTK2.
  PTK2 activates PIK3CB group.
  MAGI1/MAGI2 activates PTEN.
  PTEN inhibits Phosphatidylinositol-3,4,5-trisphosphate by dephosphorylation.
  The complex of HSP90AB1 group (HSP90AB1, HSP90AA1, HSP90B1, 105707837 [HSP90A], 105714240 [HSP90A], 105714282 [HSP90A]) + CDC37 activates AKT3/AKT2/AKT1.
  CRTC2 activates AKT3/AKT2/AKT1 by phosphorylation.
  PHLPP2/PHLPP1 inhibits AKT3/AKT2/AKT1 by dephosphorylation.
  TCL1A/TCL1B activates AKT3/AKT2/AKT1.
  YWHAQ group (YWHAQ, YWHAE, YWHAG, YWHAH, 105734028 [YWHAG_H]) inhibits FOXO3 and BAD.
  The complex of GNB1 group (GNB1, GNB2, GNB5, GNG3, GNG4, GNG5, GNG8, GNG10, GNG11, GNG12, GNG13, GNGT1, GNGT2, 110567674 [GNG5], 105712010 [GNG10]) + F2R group (F2R, CHRM1, CHRM2, LPAR1, LPAR2, LPAR3, LPAR4, LPAR5, LPAR6) activates PIK3CG/PIK3R5/PIK3R6.
  PIK3CG/PIK3R5/PIK3R6 activates Phosphatidylinositol-3,4,5-trisphosphate.

[Genes]
  GYS2 (105705759): glycogen synthase [K00693; EC 2.4.1.11]
  GYS1 (105724099): glycogen synthase [K00693; EC 2.4.1.11]
  PIK3CB (105716473): phosphatidylinositol 4,5-bisphosphate 3-kinase catalytic subunit beta isoform isoform X1 [K00922; EC 2.7.1.153]
  PIK3CA (105730820): phosphatidylinositol 4,5-bisphosphate 3-kinase catalytic subunit alpha isoform isoform X1 [K00922; EC 2.7.1.153]
  PIK3CD (105731758): phosphatidylinositol 4,5-bisphosphate 3-kinase catalytic subunit delta isoform isoform X1 [K00922; EC 2.7.1.153]
  G6PC2 (105708857): glucose-6-phosphatase 2 isoform X1 [K01084; EC 3.1.3.9]
  G6PC3 (105711285): glucose-6-phosphatase 3 isoform X1 [K01084; EC 3.1.3.9]
  G6PC1 (105711386): glucose-6-phosphatase catalytic subunit 1 isoform X1 [K01084; EC 3.1.3.9]
  PTEN (105727582): phosphatidylinositol-3,4,5-trisphosphate 3-phosphatase and dual-specificity protein phosphatase PTEN [K01110; EC 3.1.3.16, 3.1.3.48, 3.1.3.67]
  PCK2 (105727524): phosphoenolpyruvate carboxykinase [GTP], mitochondrial isoform X1 [K01596; EC 4.1.1.32]
  PCK1 (105727552): phosphoenolpyruvate carboxykinase, cytosolic [GTP] [K01596; EC 4.1.1.32]
  105713363: cyclin-dependent kinase 4 [K02089; EC 2.7.11.22]
  CDK4 (105729110): cyclin-dependent kinase 4 [K02089; EC 2.7.11.22]
  CDK6 (105716216): cyclin-dependent kinase 6 [K02091; EC 2.7.11.22]
  BAD (105724476): Bcl-2-antagonist of cell death [K02158]
  BCL2 (105712961): apoptosis regulator Bcl-2 [K02161]
  CDK2 (105715927): cyclin-dependent kinase 2 [K02206; EC 2.7.11.22]
  MCL1 (105724210): myeloid leukemia cell differntiation protein MCL-1 [K02539]
  NFKB1 (105706284): nuclear factor NF-kappa-B p105 subunit [K02580]
  NGF (105727013): beta-nerve growth factor isoform X1 [K02582]
  NGFR (105716946): tumor necrosis factor receptor superfamily member 16 [K02583]
  PIK3R3 (105705018): phosphatidylinositol 3-kinase regulatory subunit gamma isoform X1 [K02649]
  PIK3R2 (105711016): phosphatidylinositol 3-kinase regulatory subunit beta isoform X1 [K02649]
  PIK3R1 (105723946): phosphatidylinositol 3-kinase regulatory subunit alpha isoform X1 [K02649]
  PRKCA (105718208): protein kinase C alpha type isoform X3 [K02677; EC 2.7.11.13]
  HRAS (105719851): (RefSeq) GTPase HRas [K02833]
  105711793: small ribosomal subunit protein eS6-like [K02991]
  105723166: small ribosomal subunit protein eS6-like [K02991]
  GSK3B (105725013): glycogen synthase kinase 3 beta [K03083; EC 2.7.11.26]
  SOS1 (105716110): son of sevenless [K03099]
  SOS2 (105719931): son of sevenless [K03099]
  NTRK1 (105715426): high affinity nerve growth factor receptor isoform X2 [K03176; EC 2.7.10.1]
  EIF4B (105715851): translation initiation factor 4B [K03258]
  135268888: translation initiation factor 4B [K03258]
  EIF4E2 (105704751): translation initiation factor 4E [K03259]
  EIF4E1B (105726794): translation initiation factor 4E [K03259]
  EIF4E (105732631): translation initiation factor 4E [K03259]
  105732933: translation initiation factor 4E [K03259]
  105733600: translation initiation factor 4E [K03259]
  135274883: translation initiation factor 4E [K03259]
  PPP2R1A (105723942): serine/threonine-protein phosphatase 2A regulatory subunit A [K03456]
  PPP2R1B (105729621): serine/threonine-protein phosphatase 2A regulatory subunit A [K03456]
  VWF (105719737): von Willebrand factor [K03900]
  F2R (105723890): proteinase-activated receptor 1 [K03914]
  105707837: LOW QUALITY PROTEIN: heat shock protein HSP 90-alpha-like [K04079]
  105714240: LOW QUALITY PROTEIN: heat shock protein HSP 90-beta-like [K04079]
  105714282: LOW QUALITY PROTEIN: heat shock protein HSP 90-beta-like [K04079]
  HSP90AB1 (105714715): (RefSeq) heat shock protein HSP 90-beta [K04079]
  HSP90AA1 (105730178): (RefSeq) heat shock protein HSP 90-alpha [K04079]
  CHRM1 (105718667): muscarinic acetylcholine receptor M1 [K04129]
  CHRM2 (105726315): muscarinic acetylcholine receptor M2 [K04130]
  LPAR6 (105725922): lysophosphatidic acid receptor 6 [K04273]
  LPAR4 (105719603): lysophosphatidic acid receptor 4 [K04275]
  LPAR1 (105708028): lysophosphatidic acid receptor 1 [K04289]
  LPAR2 (105711041): lysophosphatidic acid receptor 2 [K04291]
  LPAR3 (105710451): lysophosphatidic acid receptor 3 [K04294]
  GNG12 (105710373): guanine nucleotide-binding protein G(I)/G(S)/G(O) subunit gamma-12 [K04347]
  PPP2R2C (105705203): serine/threonine-protein phosphatase 2A regulatory subunit B [K04354]
  PPP2R2A (105705398): serine/threonine-protein phosphatase 2A regulatory subunit B [K04354]
  PPP2R2B (105720286): serine/threonine-protein phosphatase 2A regulatory subunit B [K04354]
  PPP2R2D (105732895): serine/threonine-protein phosphatase 2A regulatory subunit B [K04354]
  BDNF (105717219): brain-derived neurotrophic factor [K04355]
  NTF3 (105719734): neurotrophin 3 [K04356]
  EGF (105706249): epidermal growth factor [K04357]
  FGF20 (105705387): fibroblast growth factor [K04358]
  FGF17 (105705452): fibroblast growth factor [K04358]
  FGF22 (105706166): fibroblast growth factor [K04358]
  FGF8 (105708175): fibroblast growth factor [K04358]
  FGF9 (105709777): fibroblast growth factor [K04358]
  FGF7 (105709995): fibroblast growth factor [K04358]
  FGF5 (105713369): fibroblast growth factor [K04358]
  FGF10 (105715264): fibroblast growth factor [K04358]
  FGF4 (105717683): fibroblast growth factor [K04358]
  FGF3 (105717685): fibroblast growth factor [K04358]
  FGF16 (105719593): fibroblast growth factor [K04358]
  FGF6 (105719724): fibroblast growth factor [K04358]
  FGF18 (105723233): fibroblast growth factor [K04358]
  PDGFA (135275177): platelet-derived growth factor subunit A [K04359]
  NTRK2 (105730737): neurotrophic tyrosine kinase receptor type 2 [K04360; EC 2.7.10.1]
  EGFR (105721853): epidermal growth factor receptor [K04361; EC 2.7.10.1]
  135271862: epidermal growth factor receptor [K04361; EC 2.7.10.1]
  FGFR1 (105733510): fibroblast growth factor receptor 1 [K04362; EC 2.7.10.1]
  PDGFRA (105709286): platelet-derived growth factor receptor alpha [K04363; EC 2.7.10.1]
  GRB2 (105718128): (RefSeq) growth factor receptor-bound protein 2 [K04364]
  RAF1 (105730825): RAF proto-oncogene serine/threonine-protein kinase [K04366; EC 2.7.11.1]
  MAP2K1 (105718717): mitogen-activated protein kinase kinase 1 [K04368; EC 2.7.12.2]
  MAP2K2 (105706136): mitogen-activated protein kinase kinase 2 [K04369; EC 2.7.12.2]
  MAPK3 (105725499): mitogen-activated protein kinase 1/3 [K04371; EC 2.7.11.24]
  MAPK1 (105726903): mitogen-activated protein kinase 1/3 [K04371; EC 2.7.11.24]
  ATF4 (105721811): cyclic AMP-dependent transcription factor ATF-4 [K04374]
  MYC (105716816): Myc proto-oncogene protein [K04377]
  PPP2CA (105715699): (RefSeq) serine/threonine-protein phosphatase 2A catalytic subunit alpha isoform isoform X1 [K04382; EC 3.1.3.16]
  PPP2CB (105728422): (RefSeq) serine/threonine-protein phosphatase 2A catalytic subunit beta isoform [K04382; EC 3.1.3.16]
  105733584: serine/threonine-protein phosphatase 2A catalytic subunit alpha isoform-like [K04382; EC 3.1.3.16]
  110567995: serine/threonine-protein phosphatase 2A catalytic subunit beta isoform-like [K04382; EC 3.1.3.16]
  FASLG (105711795): tumor necrosis factor ligand superfamily member 6 [K04389]
  RAC1 (105719418): (RefSeq) ras-related C3 botulinum toxin substrate 1 isoform X1 [K04392]
  CASP9 (105708378): caspase 9 [K04399; EC 3.4.22.62]
  JAK2 (105718739): Janus kinase 2 [K04447; EC 2.7.10.2]
  ATF2 (105730599): cyclic AMP-dependent transcription factor ATF-2 [K04450]
  TP53 (105720742): tumor protein p53 [K04451]
  AKT3 (105711102): RAC serine/threonine-protein kinase [K04456; EC 2.7.11.1]
  AKT2 (105723415): RAC serine/threonine-protein kinase [K04456; EC 2.7.11.1]
  AKT1 (105730139): RAC serine/threonine-protein kinase [K04456; EC 2.7.11.1]
  NR4A1 (105715819): nuclear receptor subfamily 4 group A member 1 [K04465]
  CHUK (105708229): inhibitor of nuclear factor kappa-B kinase subunit alpha [K04467; EC 2.7.11.10]
  CCND1 (105717648): G1/S-specific cyclin-D1 [K04503]
  INS (105719893): insulin [K04526]
  INSR (105705813): insulin receptor [K04527; EC 2.7.10.1]
  GNB1 (105727783): guanine nucleotide-binding protein G(I)/G(S)/G(T) subunit beta-1 [K04536]
  GNB2 (105732582): guanine nucleotide-binding protein G(I)/G(S)/G(T) subunit beta-2 [K04537]
  GNB5 (105710008): guanine nucleotide-binding protein subunit beta-5 [K04539]
  GNG3 (105718654): guanine nucleotide-binding protein G(I)/G(S)/G(O) subunit gamma-3 [K04540]
  GNG4 (105722390): guanine nucleotide-binding protein G(I)/G(S)/G(O) subunit gamma-4 [K04541]
  GNG5 (105710285): guanine nucleotide-binding protein G(I)/G(S)/G(O) subunit gamma-5 [K04542]
  110567674: guanine nucleotide-binding protein G(I)/G(S)/G(O) subunit gamma-5-like [K04542]
  GNG8 (110567822): guanine nucleotide-binding protein G(I)/G(S)/G(O) subunit gamma-8 [K04544]
  105712010: guanine nucleotide-binding protein G(I)/G(S)/G(O) subunit gamma-10 [K04545]
  GNG10 (110568560): guanine nucleotide-binding protein G(I)/G(S)/G(O) subunit gamma-10 [K04545]
  GNG11 (105716208): guanine nucleotide-binding protein G(I)/G(S)/G(O) subunit gamma-11 [K04546]
  GNG13 (110569179): guanine nucleotide-binding protein G(I)/G(S)/G(O) subunit gamma-13 [K04547]
  GNGT1 (105716209): guanine nucleotide-binding protein G(T) subunit gamma-T1 [K04548]
  GNGT2 (105716951): guanine nucleotide-binding protein G(I)/G(S)/G(O) subunit gamma-T2 [K04549]
  BCL2L1 (105719260): (RefSeq) bcl-2-like protein 1 isoform X1 [K04570]
  COMP (105711017): (RefSeq) cartilage oligomeric matrix protein [K04659]
  THBS4 (105723859): (RefSeq) thrombospondin-4 isoform X1 [K04659]
  THBS2 (105726454): (RefSeq) thrombospondin-2 isoform X1 [K04659]
  THBS3 (105733704): (RefSeq) thrombospondin-3 isoform X1 [K04659]
  105707993: ribosomal protein S6 kinase beta [K04688; EC 2.7.11.1]
  RPS6KB1 (105712459): ribosomal protein S6 kinase beta [K04688; EC 2.7.11.1]
  RPS6KB2 (105717614): ribosomal protein S6 kinase beta [K04688; EC 2.7.11.1]
  RELA (105724416): transcription factor p65 [K04735]
  IL3 (105716213): interleukin 3 [K04736]
  IL3RA (105711954): interleukin 3 receptor alpha [K04737]
  IL6R (105733690): interleukin 6 receptor [K05055]
  OSMR (105722504): oncostatin M receptor [K05057]
  CSF3R (105708161): granulocyte colony-stimulating factor receptor [K05061]
  IL2RA (105710898): interleukin 2 receptor alpha [K05068]
  IL2RB (105733766): interleukin 2 receptor beta [K05069]
  IL2RG (105732794): interleukin 2 receptor gamma [K05070]
  IL4R (105725533): interleukin 4 receptor [K05071]
  IL7R (105722480): interleukin 7 receptor [K05072]
  EPOR (105706216): erythropoietin receptor [K05079]
  GHR (105704541): growth hormone receptor [K05080]
  PRLR (105722476): prolactin receptor [K05081]
  ERBB2 (105717028): receptor tyrosine-protein kinase erbB-2 [K05083; EC 2.7.10.1]
  ERBB3 (105715933): receptor tyrosine-protein kinase erbB-3 [K05084; EC 2.7.10.1]
  ERBB4 (105712800): receptor tyrosine-protein kinase erbB-4 [K05085; EC 2.7.10.1]
  IGF1R (105707635): insulin-like growth factor 1 receptor [K05087; EC 2.7.10.1]
  PDGFRB (105716781): platelet-derived growth factor receptor beta [K05089; EC 2.7.10.1]
  CSF1R (105715381): macrophage colony-stimulating factor 1 receptor [K05090; EC 2.7.10.1]
  KIT (105709295): proto-oncogene tyrosine-protein kinase Kit [K05091; EC 2.7.10.1]
  FLT3 (105730040): fms-related tyrosine kinase 3 [K05092; EC 2.7.10.1]
  FGFR2 (105717989): fibroblast growth factor receptor 2 [K05093; EC 2.7.10.1]
  FGFR3 (105727156): fibroblast growth factor receptor 3 [K05094; EC 2.7.10.1]
  FGFR4 (105726841): fibroblast growth factor receptor 4 [K05095; EC 2.7.10.1]
  FLT1 (105730039): FMS-like tyrosine kinase 1 [K05096; EC 2.7.10.1]
  FLT4 (105716735): FMS-like tyrosine kinase 4 [K05097; EC 2.7.10.1]
  KDR (105709287): kinase insert domain protein receptor [K05098; EC 2.7.10.1]
  MET (105720430): proto-oncogene tyrosine-protein kinase Met [K05099; EC 2.7.10.1]
  EPHA2 (105708585): Eph receptor A2 [K05103; EC 2.7.10.1]
  TEK (105718767): endothelial-specific receptor tyrosine kinase [K05121; EC 2.7.10.1]
  IFNAR1 (105713486): interferon receptor 1 [K05130]
  105712859: interferon receptor 2 [K05131]
  IL6 (105713966): interleukin 6 [K05405]
  IFNA21 (105715624): interferon alpha-21 [K05414]
  105715626: interferon alpha-8-like [K05414]
  IFNB1 (105715622): interferon beta [K05415]
  CSF3 (105717036): granulocyte colony-stimulating factor [K05423]
  IL2 (105731298): interleukin 2 [K05429]
  IL4 (105711654): interleukin 4 [K05430]
  IL7 (105716324): interleukin 7 [K05431]
  EPO (105732546): erythropoietin [K05437]
  110568898: somatotropin-like [K05438]
  135271675: somatotropin-like [K05438]
  135271676: somatotropin-like [K05438]
  135271677: somatotropin-like [K05438]
  135271678: somatotropin-like [K05438]
  135271707: somatotropin-like isoform X1 [K05438]
  135271710: somatotropin-like isoform X1 [K05438]
  PRL (105721459): prolactin [K05439]
  VEGFA (105714674): vascular endothelial growth factor A [K05448]
  VEGFD (105705091): vascular endothelial growth factor C/D [K05449]
  VEGFC (105728270): vascular endothelial growth factor C/D [K05449]
  PDGFC (105714539): platelet derived growth factor C/D [K05450]
  PDGFD (105719307): platelet derived growth factor C/D [K05450]
  GDNF (105722496): glial cell derived neurotrophic factor [K05452]
  CSF1 (105727909): macrophage colony-stimulating factor 1 [K05453]
  IGF1 (105728706): insulin-like growth factor I isoform X1 [K05459]
  HGF (105726653): hepatocyte growth factor [K05460]
  KITLG (105728797): KIT ligand [K05461]
  EFNA2 (105705918): ephrin-A [K05462]
  EFNA5 (105722285): ephrin-A [K05462]
  EFNA3 (105733715): ephrin-A [K05462]
  EFNA4 (105733717): ephrin-A [K05462]
  EFNA1 (105733723): ephrin-A [K05462]
  ANGPT1 (105710812): angiopoietin 1 [K05465]
  ANGPT2 (105720730): angiopoietin 2 [K05466]
  ANGPT4 (105719279): angiopoietin 4 [K05467]
  MAGI2 (105726938): atrophin-1 interacting protein 1 [K05629]
  MAGI1 (105728834): atrophin-1 interacting protein 3 (BAI1-associated protein 1) [K05631]
  LAMC1 (105711747): laminin, gamma 1 [K05635]
  LAMB1 (105720260): laminin, beta 1 [K05636]
  LAMA1 (105713180): laminin, alpha 1/2 [K05637]
  LAMA2 (105721323): laminin, alpha 1/2 [K05637]
  FN1 (105712707): (RefSeq) fibronectin isoform X1 [K05717]
  ITGB1 (105712545): (RefSeq) integrin beta-1 isoform X1 [K05719]
  PTK2 (105723282): focal adhesion kinase 1 [K05725; EC 2.7.10.2]
  SYK (105730788): spleen tyrosine kinase [K05855; EC 2.7.10.2]
  CREB1 (105712804): cyclic AMP-responsive element-binding protein 1 [K05870]
  PKN1 (105720983): serine/threonine-protein kinase N1 [K06071; EC 2.7.11.13]
  COL1A2 (105716205): collagen type I alpha [K06236]
  COL1A1 (105724725): collagen type I alpha [K06236]
  COL4A2 (105707691): collagen type IV alpha [K06237]
  COL4A1 (105707693): collagen type IV alpha [K06237]
  COL4A4 (105712693): collagen type IV alpha [K06237]
  105712694: collagen type IV alpha [K06237]
  COL4A6 (105716865): collagen type IV alpha [K06237]
  COL4A5 (105716869): collagen type IV alpha [K06237]
  105712643: collagen alpha-1(VI) chain [K06238]
  LAMA5 (105708807): laminin, alpha 3/5 [K06240]
  LAMA3 (105712111): laminin, alpha 3/5 [K06240]
  LAMA4 (105707466): laminin, alpha 4 [K06241]
  LAMB2 (105727681): laminin, beta 2 [K06243]
  LAMB3 (105722066): laminin, beta 3 [K06244]
  LAMB4 (105720252): laminin, beta 4 [K06245]
  LAMC2 (105711574): laminin, gamma 2 [K06246]
  LAMC3 (105721013): laminin, gamma 3 [K06247]
  CHAD (105724732): chondroadherin [K06248]
  RELN (105720325): reelin [K06249; EC 3.4.21.-]
  SPP1 (105707031): secreted phosphoprotein 1 [K06250]
  VTN (105715131): vitronectin [K06251]
  TNXB (105706380): tenascin [K06252]
  TNN (105711596): tenascin [K06252]
  TNR (105711645): tenascin [K06252]
  TNC (105723666): tenascin [K06252]
  IBSP (105706995): integrin binding sialoprotein [K06253]
  PDPK1 (105709815): (RefSeq) 3-phosphoinositide-dependent protein kinase 1 isoform X1 [K06276; EC 2.7.11.1]
  CD19 (105725525): B-lymphocyte antigen CD19 [K06465]
  ITGA2B (105711301): integrin alpha 2B [K06476]
  ITGA1 (105715290): integrin alpha 1 [K06480]
  ITGA2 (105715274): integrin alpha 2 [K06481]
  ITGA3 (105724716): integrin alpha 3 [K06482]
  ITGA4 (105730331): integrin alpha 4 [K06483]
  ITGA5 (105715900): integrin alpha 5 [K06484]
  ITGA6 (105724055): integrin alpha 6 [K06485]
  ITGAV (105731940): (RefSeq) integrin alpha-V [K06487]
  ITGB3 (105711374): (RefSeq) integrin beta-3 [K06493]
  ITGB4 (105718263): integrin beta 4 [K06525]
  ITGA7 (105715910): integrin alpha 7 [K06583]
  ITGA8 (105719752): integrin alpha 8 [K06584]
  ITGA9 (105719561): integrin alpha 9 [K06585]
  ITGA10 (105730635): integrin alpha 10 [K06586]
  ITGA11 (105716595): integrin alpha 11 [K06587]
  ITGB5 (105731913): (RefSeq) integrin beta-5 [K06588]
  ITGB6 (105718986): integrin beta 6 [K06589]
  ITGB7 (105715853): integrin beta 7 [K06590]
  ITGB8 (105710697): integrin beta 8 [K06591]
  CDKN1B (105713873): cyclin-dependent kinase inhibitor 1B [K06624]
  CDKN1A (105723503): cyclin-dependent kinase inhibitor 1A [K06625]
  CCNE1 (105714488): G1/S-specific cyclin-E1 [K06626]
  105721688: G1/S-specific cyclin-E1 [K06626]
  CCNE2 (105727821): G1/S-specific cyclin-E1 [K06626]
  YWHAE (105723612): 14-3-3 protein epsilon [K06630]
  MDM2 (105711962): (RefSeq) E3 ubiquitin-protein ligase Mdm2 isoform X1 [K06643; EC 2.3.2.27]
  PRKAA2 (105710202): (RefSeq) 5'-AMP-activated protein kinase catalytic subunit alpha-2 [K07198; EC 2.7.11.31]
  PRKAA1 (105722415): (RefSeq) 5'-AMP-activated protein kinase catalytic subunit alpha-1 isoform X1 [K07198; EC 2.7.11.31]
  MTOR (105731780): (RefSeq) serine/threonine-protein kinase mTOR [K07203; EC 2.7.11.1]
  RPTOR (105717526): (RefSeq) regulatory-associated protein of mTOR isoform X1 [K07204]
  EIF4EBP1 (105733522): eukaryotic translation initiation factor 4E binding protein 1 [K07205]
  TSC1 (105721089): tuberous sclerosis 1 [K07206]
  TSC2 (105709739): tuberous sclerosis 2 [K07207]
  RHEB (105710522): Ras homolog enriched in brain [K07208]
  IKBKB (105733545): inhibitor of nuclear factor kappa-B kinase subunit beta [K07209; EC 2.7.11.10]
  IKBKG (105727270): inhibitor of nuclear factor kappa-B kinase subunit gamma [K07210]
  STK11 (105705962): serine/threonine-protein kinase 11 [K07298; EC 2.7.11.1]
  KRAS (105720562): (RefSeq) GTPase KRas isoform X1 [K07827]
  NRAS (105727008): (RefSeq) GTPase NRas isoform X1 [K07828]
  105730743: GTPase HRas-like [K07828]
  COL9A2 (105708002): collagen type IX alpha [K08131]
  COL9A3 (105708811): collagen type IX alpha [K08131]
  COL9A1 (105730566): collagen type IX alpha [K08131]
  MLST8 (105709736): (RefSeq) target of rapamycin complex subunit LST8 isoform X1 [K08266]
  DDIT4 (105722632): DNA-damage-inducible transcript 4 [K08270]
  LPAR5 (105731172): lysophosphatidic acid receptor 5 [K08390]
  RXRA (105712257): retinoid X receptor alpha [K08524]
  105724701: retinoid X receptor alpha [K08524]
  TGFA (105733332): transforming growth factor, alpha [K08774]
  CREB5 (105713960): cyclic AMP-responsive element-binding protein 5 [K09047]
  CREB3L3 (105705836): cyclic AMP-responsive element-binding protein 3 [K09048]
  CREB3L1 (105717325): cyclic AMP-responsive element-binding protein 3 [K09048]
  CREB3 (105724596): cyclic AMP-responsive element-binding protein 3 [K09048]
  CREB3L2 (105726304): cyclic AMP-responsive element-binding protein 3 [K09048]
  CREB3L4 (105733619): cyclic AMP-responsive element-binding protein 3 [K09048]
  ATF6B (105706381): cyclic AMP-dependent transcription factor ATF-6 beta [K09049]
  FOXO3 (105707455): forkhead box protein O3 [K09408]
  MYB (105732330): transcriptional activator Myb [K09420]
  HSP90B1 (105728698): (RefSeq) endoplasmin [K09487]
  CDC37 (105705982): cell division cycle protein 37 [K09554]
  AREG (105725372): amphiregulin [K09782]
  EREG (105725366): epiregulin [K09784]
  CCND2 (105719719): G1/S-specific cyclin-D2 [K10151]
  CCND3 (105714624): G1/S-specific cyclin-D3 [K10152]
  135268097: G1/S-specific cyclin-D3 [K10152]
  TLR2 (105714556): (RefSeq) toll-like receptor 2 [K10159]
  TLR4 (105731135): (RefSeq) toll-like receptor 4 isoform X1 [K10160]
  TCL1A (105721267): T-cell leukemia/lymphoma 1A [K10167]
  BRCA1 (105711233): breast cancer type 1 susceptibility protein [K10605; EC 2.3.2.27]
  JAK1 (105710272): Janus kinase 1 [K11217; EC 2.7.10.2]
  JAK3 (105711001): Janus kinase 3 [K11218; EC 2.7.10.2]
  105710763: serine/threonine-protein phosphatase 2A regulatory subunit B'' [K11583]
  PPP2R3A (105716497): serine/threonine-protein phosphatase 2A regulatory subunit B'' [K11583]
  PPP2R3C (105728514): serine/threonine-protein phosphatase 2A regulatory subunit B'' [K11583]
  PPP2R3B (135272549): serine/threonine-protein phosphatase 2A regulatory subunit B'' [K11583]
  PPP2R5D (105714644): serine/threonine-protein phosphatase 2A regulatory subunit B' [K11584]
  PPP2R5A (105722233): serine/threonine-protein phosphatase 2A regulatory subunit B' [K11584]
  PPP2R5B (105724451): serine/threonine-protein phosphatase 2A regulatory subunit B' [K11584]
  PPP2R5E (105725193): serine/threonine-protein phosphatase 2A regulatory subunit B' [K11584]
  PPP2R5C (105730180): serine/threonine-protein phosphatase 2A regulatory subunit B' [K11584]
  135269244: serine/threonine-protein phosphatase 2A regulatory subunit B' [K11584]
  135273394: serine/threonine-protein phosphatase 2A regulatory subunit B' [K11584]
  135273403: serine/threonine-protein phosphatase 2A regulatory subunit B' [K11584]
  135273425: serine/threonine-protein phosphatase 2A regulatory subunit B' [K11584]
  135274218: serine/threonine-protein phosphatase 2A regulatory subunit B' [K11584]
  PIK3AP1 (105708132): phosphoinositide 3-kinase adapter protein 1 [K12230]
  NTF4 (105722744): neurotrophin 4 [K12457]
  NOS3 (105710740): nitric-oxide synthase, endothelial [K13242; EC 1.14.13.39]
  SGK1 (105732368): serum/glucocorticoid-regulated kinase 1 [K13302; EC 2.7.11.1]
  SGK2 (105727421): serum/glucocorticoid-regulated kinase 2 [K13303; EC 2.7.11.1]
  SGK3 (105724774): serum/glucocorticoid-regulated kinase 3 [K13304; EC 2.7.11.1]
  IGF2 (105719892): insulin-like growth factor 2 [K13769]
  IRS1 (105712891): insulin receptor substrate 1 [K16172]
  YWHAQ (105707762): 14-3-3 protein theta [K16197]
  YWHAG (105714889): 14-3-3 protein gamma/eta [K16198]
  YWHAH (105730246): 14-3-3 protein gamma/eta [K16198]
  105734028: 14-3-3 protein gamma/eta [K16198]
  RBL2 (105714074): retinoblastoma-like protein 2 [K16332]
  CRTC2 (105733622): CREB-regulated transcription coactivator 2 [K16333]
  THEM4 (105724269): acyl-coenzyme A thioesterase THEM4 [K16339; EC 3.1.2.2]
  PHLPP2 (105706846): PH domain and leucine-rich repeat-containing protein phosphatase [K16340; EC 3.1.3.16]
  PHLPP1 (105712966): PH domain and leucine-rich repeat-containing protein phosphatase [K16340; EC 3.1.3.16]
  BCL2L11 (105727640): Bcl-2-like protein 11 [K16341]
  TCL1B (105721303): T-cell leukemia/lymphoma 1B [K16836]
  THBS1 (105724157): (RefSeq) thrombospondin-1 [K16857]
  VEGFB (105724479): vascular endothelial growth factor B [K16858]
  PGF (105707277): placenta growth factor [K16859]
  PDGFB (105721804): platelet-derived growth factor subunit B [K17386]
  FGF1 (105722829): fibroblast growth factor 1 [K18496]
  FGF2 (105731325): fibroblast growth factor 2 [K18497]
  COL2A1 (105721844): collagen type II alpha [K19719]
  PIK3CG (105720275): (RefSeq) phosphatidylinositol 4,5-bisphosphate 3-kinase catalytic subunit gamma isoform [K21289; EC 2.7.1.153]
  PIK3R5 (105720843): (RefSeq) phosphoinositide 3-kinase regulatory subunit 5 isoform X1 [K21290]
  PIK3R6 (105720845): (RefSeq) phosphoinositide 3-kinase regulatory subunit 6 isoform X1 [K21290]
  FGF23 (105719723): fibroblast growth factor 23 [K22428]
  FGF21 (105724324): fibroblast growth factor 21 [K22429]
  FGF19 (105717681): fibroblast growth factor 19 [K22603]
  PKN2 (105725669): serine/threonine-protein kinase N2 [K23691; EC 2.7.11.13]
  NRTN (105706219): neurturin [K25414]
  ARTN (105704941): artemin [K25415]
  PSPN (105706032): persephin [K25416]
